Glycolysis in Photorhabdus cinerea

Class: Carbohydrate degradation. Proteins placed by automatic annotation (unreviewed entries).

Sub-pathway: D-glyceraldehyde 3-phosphate and glycerone phosphate from D-glucose
Step 2 of 4: glucose-6-phosphate isomerase (EC 5.3.1.9). Genes: pgi (C5469_15715, A0A7X5QFJ3)
  alpha-D-glucose 6-phosphate = beta-D-fructose 6-phosphate [RHEA:11816]
Step 3 of 4: 6-phosphofructokinase (EC 2.7.1.11). Genes: pfkA (C5469_07945, A0A7X5QD42)
  beta-D-fructose 6-phosphate + ATP = beta-D-fructose 1,6-bisphosphate + ADP + H(+) [RHEA:16109]
Step 4 of 4: fructose-bisphosphate aldolase (EC 4.1.2.13). Genes: C5469_00290 (A0A7X5QAE1)
  beta-D-fructose 1,6-bisphosphate = D-glyceraldehyde 3-phosphate + dihydroxyacetone phosphate [RHEA:14729]

Sub-pathway: D-glyceraldehyde 3-phosphate from glycerone phosphate
Step 1 of 1: triose-phosphate isomerase (EC 5.3.1.1). Genes: tpiA (C5469_07955, A0A7X5QD55)
  D-glyceraldehyde 3-phosphate = dihydroxyacetone phosphate [RHEA:18585]

Sub-pathway: pyruvate from D-glyceraldehyde 3-phosphate
Step 2 of 5: phosphoglycerate kinase (EC 2.7.2.3). Genes: pgk (C5469_00285, A0A7X5QA93)
  (2R)-3-phosphoglycerate + ATP = (2R)-3-phospho-glyceroyl phosphate + ADP [RHEA:14801]
Step 3 of 5: phosphoglycerate mutase (2,3-diphosphoglycerate-dependent) (EC 5.4.2.11); phosphoglycerate mutase (2,3-diphosphoglycerate-independent) (EC 5.4.2.12). Genes: gpmB (C5469_09425, A0A7X5QDV3), gpmA (C5469_17235, A0A7X5QGB7)
  (2R)-2-phosphoglycerate = (2R)-3-phosphoglycerate [RHEA:15901]
Step 4 of 5: phosphopyruvate hydratase (EC 4.2.1.11). Genes: eno (C5469_00125, A0A7X5QA78)
  (2R)-2-phosphoglycerate = phosphoenolpyruvate + H2O [RHEA:10164]
Step 5 of 5: pyruvate kinase (EC 2.7.1.40). Genes: pyk (C5469_02490, A0A7X5QB34), C5469_05815 (A0A7X5QCA7)
  pyruvate + ATP = phosphoenolpyruvate + ADP + H(+) [RHEA:18157]
